A KEGG organism pathway
Organism: Enterococcus cecorum (Prokaryotes > Bacteria > Bacilli > Enterococcus)
Derived from the reference map by orthology, which does not show that the pathway is active here.

Reactions
- 5-Amino-6-(5'-phospho-D-ribitylamino)uracil => 5-Amino-6-(1-D-ribitylamino)uracil. 5-Amino-6-(5'-phospho-D-ribitylamino)uracil + H2O <=> 5-Amino-6-(1-D-ribitylamino)uracil + Orthophosphate (R07280, EC 3.1.3.104). Catalysed by FMN hydrolase / 5-amino-6-(5-phospho-D-ribitylamino)uracil phosphatase: ybjI_2 (NCTC12421_01058); 5-amino-6-(5-phospho-D-ribitylamino)uracil phosphatase: yidA_2 (NCTC12421_01609).
- Riboflavin => FMN. ATP + Riboflavin <=> ADP + FMN (R00549, EC 2.7.1.26). Catalysed by riboflavin kinase / FMN adenylyltransferase: ribF (NCTC12421_01389).
- FMN => FAD. ATP + FMN <=> Diphosphate + FAD (R00161, EC 2.7.7.2). Catalysed by riboflavin kinase / FMN adenylyltransferase: ribF.
- FMN => Riboflavin. FMN + H2O <=> Riboflavin + Orthophosphate (R00548, EC 3.1.3.102). Catalysed by FMN hydrolase / 5-amino-6-(5-phospho-D-ribitylamino)uracil phosphatase: ybjI_2.
- FMN => Reduced FMN. Reduced FMN + NADP+ <=> FMN + NADPH + H+ (R05706, EC 1.5.1.38). Catalysed by FMN reductase: ssuE (NCTC12421_01384); FMN reductase (NADPH): nfrA1_1 (NCTC12421_00451), nfrA1_2 (NCTC12421_01178).
- Dimethylallyl diphosphate => Dimethylallyl phosphate. Dimethylallyl diphosphate + H2O <=> Dimethylallyl phosphate + Orthophosphate (R12896, EC 3.6.1.-). Catalysed by ADP-ribose diphosphatase: nudF (NCTC12421_01925).

This pathway is Riboflavin metabolism - Enterococcus cecorum.
KEGG pathway ecec00740
Class: Metabolism > Metabolism of cofactors and vitamins
